# DNA damage response > base excision repair (BER) > bifunctional glycosylase-lyase and endonuclease (NTH)

Organism: Marchantia polymorpha
Source: MapMan bin assignment (PLAZA 5.0)

Genes assigned to this bin (3):
- Mapoly0058s0064
- Mapoly0058s0068
- Mapoly0058s0067

Identifier: 14.5.11
Parent bin: DNA damage response > base excision repair (BER)
